MapMan bin: Protein homeostasis > autophagy > phagophore expansion > ATG8-phosphatidylethanolamine conjugation system > ATG8-conjugation E2 protein (ATG3)
Species: Lotus japonicus
Database: MapMan bin assignment (PLAZA 5.0)
Identifier: 19.3.3.4.3
Parent bin: Protein homeostasis > autophagy > phagophore expansion > ATG8-phosphatidylethanolamine conjugation system

Genes assigned to this bin (1):
- Lj3g0013928
